LPS lipid A biosynthesis in Corynebacterium occultum

Class: Bacterial outer membrane biogenesis. Proteins placed by automatic annotation (unreviewed entries).

Member: UDP-N-acetylglucosamine diphosphorylase (EC 2.7.7.23); glucosamine-1-phosphate N-acetyltransferase (EC 2.3.1.157). Genes: glmU (COCCU_04495, A0A6B8W4J3)
  N-acetyl-alpha-D-glucosamine 1-phosphate + UTP + H(+) = UDP-N-acetyl-alpha-D-glucosamine + diphosphate [RHEA:13509]
  alpha-D-glucosamine 1-phosphate + acetyl-CoA = N-acetyl-alpha-D-glucosamine 1-phosphate + CoA + H(+) [RHEA:13725]
